Organism: Daucus carota
Source: MapMan bin assignment (PLAZA 5.0)

Genes assigned to this bin (38):
DCAR_002683, DCAR_015112, DCAR_011954, DCAR_017953, DCAR_012699, DCAR_012698, DCAR_017115, DCAR_009766, DCAR_030378, DCAR_017951, DCAR_013135, DCAR_019278, DCAR_015113, DCAR_002961, DCAR_011955, DCAR_017949, DCAR_012947, DCAR_002959, DCAR_003376, DCAR_021177, DCAR_012701, DCAR_019277, DCAR_023117, DCAR_020927, DCAR_003904,
DCAR_006588, DCAR_005246, DCAR_010195, DCAR_022988, DCAR_026594, DCAR_007974, DCAR_013136, DCAR_009294, DCAR_014712, DCAR_009863, DCAR_024665, DCAR_010196, DCAR_017952

MapMan bin: Solute transport > channels > ligand-gated cation channel (GLR)
Identifier: 24.3.9
Parent bin: Solute transport > channels
